# Glycerolipid metabolism - Deinococcus maricopensis
KEGG pathway dmr00561
Organism: Deinococcus maricopensis (Prokaryotes > Bacteria > Deinococcota > Deinococcus)
The steps and any description are KEGG's general ones. This genome's genes are matched to them by orthology.
Class: Metabolism > Lipid metabolism

Acylglycerol degradation (module M00098, complete in this genome):
1) Triacylglycerol => 1,2-Diacyl-sn-glycerol. Triacylglycerol + H2O <=> 1,2-Diacyl-sn-glycerol + Fatty acid (R02250, EC 3.1.1.3). Catalysed by triacylglycerol lipase: Deima_1484.
2) 1,2-Diacyl-sn-glycerol => 1-Acylglycerol. 1,2-Diacyl-sn-glycerol + H2O <=> 1-Acylglycerol + Fatty acid (R02687, EC 3.1.1.3). Catalysed by triacylglycerol lipase: Deima_1484.
3) 1-Acylglycerol => Glycerol. 1-Acylglycerol + H2O <=> Glycerol + Fatty acid (R01351, EC 3.1.1.23). Catalysed by acylglycerol lipase: Deima_1801.

Further reactions:
- 1-Acyl-sn-glycerol 3-phosphate => Phosphatidate. Phosphatidate + CoA <=> 1-Acyl-sn-glycerol 3-phosphate + Acyl-CoA (R02241, EC 2.3.1.51). Catalysed by 1-acyl-sn-glycerol-3-phosphate acyltransferase: Deima_3195, Deima_3263.
- Glycerol => sn-Glycerol 3-phosphate. ATP + Glycerol <=> ADP + sn-Glycerol 3-phosphate (R00847, EC 2.7.1.30). Catalysed by glycerol kinase: Deima_0676.
- Acyl phosphate + sn-Glycerol 3-phosphate => 1-Acyl-sn-glycerol 3-phosphate. Acyl phosphate + sn-Glycerol 3-phosphate <=> 1-Acyl-sn-glycerol 3-phosphate + Orthophosphate (R12241, EC 2.3.1.275). Catalysed by acyl phosphate:glycerol-3-phosphate acyltransferase: Deima_2679, Deima_1045.
- 1,2-Diacyl-sn-glycerol => 3-D-Glucosyl-1,2-diacylglycerol. UDP-glucose + 1,2-Diacyl-sn-glycerol <=> UDP + 3-D-Glucosyl-1,2-diacylglycerol (R02689, EC 2.4.1.315). Catalysed by processive 1,2-diacylglycerol beta-glucosyltransferase: Deima_2880.
- 3-D-Glucosyl-1,2-diacylglycerol => Diglucosyldiacylglycerol. 3-D-Glucosyl-1,2-diacylglycerol + UDP-glucose <=> Diglucosyldiacylglycerol + UDP (R04377, EC 2.4.1.315). Catalysed by processive 1,2-diacylglycerol beta-glucosyltransferase: Deima_2880.
- 1,2-Diacyl-sn-glycerol => 1,2-Diacyl-3-alpha-D-glucosyl-sn-glycerol. UDP-glucose + 1,2-Diacyl-sn-glycerol <=> UDP + 1,2-Diacyl-3-alpha-D-glucosyl-sn-glycerol (R10850, EC 2.4.1.337). Catalysed by 1,2-diacylglycerol 3-alpha-glucosyltransferase: Deima_0594, Deima_2949.
- D-Glyceraldehyde <=> D-Glycerate. D-Glyceraldehyde + NAD+ + H2O <=> D-Glycerate + NADH + H+ (R01752, EC 1.2.1.3). Catalysed by aldehyde dehydrogenase (NAD+): Deima_1008.
- Acyl-[acyl-carrier protein] => Acyl phosphate. Acyl-[acyl-carrier protein] + Orthophosphate <=> Acyl phosphate + Acyl-carrier protein (R12240, EC 2.3.1.274). Catalysed by phosphate acyltransferase: Deima_2907.

Modules complete in this genome:
- Acylglycerol degradation (M00098)
